# GSMUA_Achr5G16750_001 targets

Organism: Musa acuminata
Source: PlantRegMap
Method: promoter scan with the factor's binding motif, no further support

Genes with the motif in their promoter (476):
GSMUA_Achr2G09950_001, GSMUA_Achr5G05570_001, GSMUA_Achr5G08680_001, GSMUA_Achr6G22290_001, GSMUA_AchrUn_randomG23730_001, GSMUA_Achr10G28440_001, GSMUA_Achr11G15670_001, GSMUA_AchrUn_randomG24910_001, GSMUA_Achr1G02782_001, GSMUA_Achr4G11660_001, GSMUA_Achr7G14250_001, GSMUA_Achr9G15790_001, GSMUA_Achr8G12130_001, GSMUA_Achr2G06860_001, GSMUA_Achr1G25130_001, GSMUA_Achr3G16760_001, GSMUA_Achr6G35540_001, GSMUA_Achr1G27950_001, GSMUA_Achr4G03850_001, GSMUA_Achr3G16160_001, GSMUA_Achr6G19010_001, GSMUA_AchrUn_randomG24900_001, GSMUA_Achr8G12300_001, GSMUA_Achr3G27100_001, GSMUA_AchrUn_randomG23850_001,
GSMUA_Achr5G13870_001, GSMUA_Achr4G32620_001, GSMUA_Achr3G19300_001, GSMUA_Achr5G07810_001, GSMUA_Achr6G28330_001, GSMUA_Achr7G18310_001, GSMUA_Achr3G18750_001, GSMUA_Achr4G02180_001, GSMUA_Achr10G20180_001, GSMUA_Achr10G11030_001, GSMUA_Achr11G24280_001, GSMUA_Achr6G05332_001, GSMUA_Achr5G15660_001, GSMUA_AchrUn_randomG08460_001, GSMUA_Achr1G03620_001, GSMUA_AchrUn_randomG00540_001, GSMUA_Achr8G24800_001, GSMUA_Achr2G18690_001, GSMUA_Achr7G09680_001, GSMUA_Achr6G03210_001, GSMUA_Achr6G18250_001, GSMUA_Achr3G30970_001, GSMUA_Achr9G11820_001, GSMUA_Achr5G26440_001, GSMUA_Achr1G08730_001,
GSMUA_Achr8G18900_001, GSMUA_Achr1G25700_001, GSMUA_Achr5G05220_001, GSMUA_Achr4G24470_001, GSMUA_Achr6G07510_001, GSMUA_Achr4G28550_001, GSMUA_Achr1G25690_001, GSMUA_Achr6G09160_001, GSMUA_Achr7G14850_001, GSMUA_Achr5G21140_001, GSMUA_Achr4G13360_001, GSMUA_Achr9G29120_001, GSMUA_Achr2G19000_001, GSMUA_Achr7G04960_001, GSMUA_Achr7G09490_001, GSMUA_Achr3G04340_001, GSMUA_Achr8G03980_001, GSMUA_Achr1G08540_001, GSMUA_Achr5G27993_001, GSMUA_Achr4G08852_001, GSMUA_Achr10G05610_001, GSMUA_Achr7G07980_001, GSMUA_Achr6G35940_001, GSMUA_Achr6G05040_001, GSMUA_Achr6G24930_001,
GSMUA_Achr6G12290_001, GSMUA_Achr9G25660_001, GSMUA_Achr1G06200_001, GSMUA_Achr4G28720_001, GSMUA_Achr9G18410_001, GSMUA_Achr1G09380_001, GSMUA_Achr6G20490_001, GSMUA_Achr10G27800_001, GSMUA_Achr6G08140_001, GSMUA_Achr1G01580_001, GSMUA_Achr6G03450_001, GSMUA_Achr2G16820_001, GSMUA_Achr2G07830_001, GSMUA_Achr6G04260_001, GSMUA_Achr5G10380_001, GSMUA_Achr2G21070_001, GSMUA_Achr6G11450_001, GSMUA_Achr8G22480_001, GSMUA_Achr1G05040_001, GSMUA_Achr6G07910_001, GSMUA_Achr6G17680_001, GSMUA_Achr1G26460_001, GSMUA_Achr1G07550_001, GSMUA_AchrUn_randomG22500_001, GSMUA_Achr6G34510_001,
GSMUA_Achr10G14350_001, GSMUA_AchrUn_randomG18980_001, GSMUA_Achr10G13230_001, GSMUA_Achr3G04860_001, GSMUA_Achr7G20450_001, GSMUA_Achr4G04160_001, GSMUA_Achr6G09260_001, GSMUA_Achr8G31820_001, GSMUA_Achr11G19730_001, GSMUA_Achr11G01160_001, GSMUA_Achr8G07790_001, GSMUA_Achr1G24840_001, GSMUA_Achr3G16860_001, GSMUA_Achr1G27720_001, GSMUA_Achr1G06810_001, GSMUA_Achr4G27210_001, GSMUA_Achr10G22510_001, GSMUA_Achr9G11290_001, GSMUA_Achr4G23630_001, GSMUA_Achr9G00980_001, GSMUA_Achr8G16710_001, GSMUA_Achr5G21320_001, GSMUA_Achr8G24440_001, GSMUA_Achr6G16840_001, GSMUA_Achr7G08990_001,
GSMUA_Achr6G15250_001, GSMUA_Achr4G17290_001, GSMUA_Achr6G30920_001, GSMUA_Achr10G07760_001, GSMUA_Achr1G12230_001, GSMUA_Achr1G15100_001, GSMUA_Achr1G20160_001, GSMUA_Achr5G08530_001, GSMUA_AchrUn_randomG04510_001, GSMUA_Achr7G18640_001, GSMUA_Achr3G11200_001, GSMUA_Achr6G36400_001, GSMUA_Achr8G11100_001, GSMUA_Achr10G25930_001, GSMUA_Achr11G12480_001, GSMUA_Achr1G11920_001, GSMUA_Achr4G28700_001, GSMUA_Achr4G29030_001, GSMUA_Achr9G06730_001, GSMUA_Achr8G27320_001, GSMUA_Achr6G18180_001, GSMUA_Achr11G19570_001, GSMUA_Achr7G10490_001, GSMUA_Achr11G07530_001, GSMUA_Achr4G09560_001,
GSMUA_Achr4G15850_001, GSMUA_AchrUn_randomG16330_001, GSMUA_Achr6G03510_001, GSMUA_Achr11G11160_001, GSMUA_Achr7G26080_001, GSMUA_Achr10G29340_001, GSMUA_Achr8G02800_001, GSMUA_Achr8G17000_001, GSMUA_Achr10G19050_001, GSMUA_Achr11G25540_001, GSMUA_Achr11G08390_001, GSMUA_AchrUn_randomG20250_001, GSMUA_Achr4G01310_001, GSMUA_Achr3G18450_001, GSMUA_Achr10G02270_001, GSMUA_Achr2G15680_001, GSMUA_Achr1G18600_001, GSMUA_Achr10G08190_001, GSMUA_Achr4G30180_001, GSMUA_Achr9G17490_001, GSMUA_Achr7G06740_001, GSMUA_Achr5G02230_001, GSMUA_Achr5G08740_001, GSMUA_Achr8G17030_001, GSMUA_Achr11G24540_001,
GSMUA_Achr6G33450_001, GSMUA_Achr6G15950_001, GSMUA_Achr5G15670_001, GSMUA_Achr2G18700_001, GSMUA_AchrUn_randomG12860_001, GSMUA_Achr9G24690_001, GSMUA_Achr4G26480_001, GSMUA_Achr3G25250_001, GSMUA_Achr1G15480_001, GSMUA_Achr7G15330_001, GSMUA_Achr7G01230_001, GSMUA_Achr9G07460_001, GSMUA_Achr3G20520_001, GSMUA_Achr5G04950_001, GSMUA_Achr6G29070_001, GSMUA_Achr5G26850_001, GSMUA_Achr3G13910_001, GSMUA_Achr2G08640_001, GSMUA_Achr3G21990_001, GSMUA_Achr10G24000_001, GSMUA_Achr3G20510_001, GSMUA_AchrUn_randomG04660_001, GSMUA_Achr9G18820_001, GSMUA_Achr4G05080_001, GSMUA_Achr10G09930_001,
GSMUA_Achr2G11040_001, GSMUA_Achr5G02740_001, GSMUA_Achr9G03350_001, GSMUA_Achr2G08680_001, GSMUA_Achr3G10800_001, GSMUA_Achr2G15110_001, GSMUA_Achr8G20000_001, GSMUA_Achr9G21820_001, GSMUA_Achr3G32220_001, GSMUA_Achr4G16990_001, GSMUA_Achr7G09380_001, GSMUA_Achr4G22970_001, GSMUA_Achr7G17090_001, GSMUA_Achr10G27710_001, GSMUA_Achr8G15780_001, GSMUA_Achr9G00960_001, GSMUA_Achr5G21710_001, GSMUA_Achr1G02020_001, GSMUA_Achr7G19150_001, GSMUA_Achr6G04420_001, GSMUA_Achr6G23250_001, GSMUA_Achr7G17320_001, GSMUA_Achr1G03100_001, GSMUA_Achr10G23640_001, GSMUA_Achr4G00730_001,
GSMUA_Achr1G27260_001, GSMUA_Achr3G11760_001, GSMUA_Achr6G30500_001, GSMUA_Achr8G27740_001, GSMUA_Achr11G08330_001, GSMUA_Achr7G19040_001, GSMUA_Achr7G01640_001, GSMUA_Achr3G24340_001, GSMUA_Achr11G06900_001, GSMUA_Achr10G19810_001, GSMUA_Achr3G08050_001, GSMUA_Achr7G20380_001, GSMUA_Achr8G20370_001, GSMUA_Achr5G27992_001, GSMUA_Achr10G31130_001, GSMUA_Achr4G06730_001, GSMUA_Achr10G01150_001, GSMUA_Achr3G13960_001, GSMUA_Achr10G23720_001, GSMUA_Achr1G03050_001, GSMUA_Achr4G08630_001, GSMUA_Achr4G04610_001, GSMUA_Achr3G19730_001, GSMUA_Achr3G28860_001, GSMUA_Achr3G07900_001,
GSMUA_Achr1G19410_001, GSMUA_Achr9G05890_001, GSMUA_Achr2G01190_001, GSMUA_Achr6G26380_001, GSMUA_Achr5G02190_001, GSMUA_Achr1G02160_001, GSMUA_Achr2G19050_001, GSMUA_Achr4G13430_001, GSMUA_AchrUn_randomG03840_001, GSMUA_Achr4G17280_001, GSMUA_Achr6G11330_001, GSMUA_Achr9G30810_001, GSMUA_Achr11G14140_001, GSMUA_Achr11G24830_001, GSMUA_Achr5G04230_001, GSMUA_Achr11G02580_001, GSMUA_Achr10G19630_001, GSMUA_Achr1G18930_001, GSMUA_Achr2G12530_001, GSMUA_Achr11G06280_001, GSMUA_Achr11G16190_001, GSMUA_Achr6G20860_001, GSMUA_Achr4G28220_001, GSMUA_Achr5G20120_001, GSMUA_Achr6G28850_001,
GSMUA_Achr6G03810_001, GSMUA_Achr10G28450_001, GSMUA_Achr8G08720_001, GSMUA_Achr3G15500_001, GSMUA_Achr1G13910_001, GSMUA_Achr10G00470_001, GSMUA_Achr7G01170_001, GSMUA_Achr6G31010_001, GSMUA_Achr2G09310_001, GSMUA_Achr4G00330_001, GSMUA_Achr5G00520_001, GSMUA_Achr7G17140_001, GSMUA_Achr8G01400_001, GSMUA_Achr8G29870_001, GSMUA_Achr7G15070_001, GSMUA_Achr6G23860_001, GSMUA_Achr7G21710_001, GSMUA_Achr9G21980_001, GSMUA_Achr11G16840_001, GSMUA_Achr7G18540_001, GSMUA_Achr3G00090_001, GSMUA_Achr8G08100_001, GSMUA_Achr7G09650_001, GSMUA_Achr10G25852_001, GSMUA_AchrUn_randomG26930_001,
GSMUA_Achr6G28760_001, GSMUA_Achr6G14820_001, GSMUA_Achr4G27290_001, GSMUA_Achr9G11690_001, GSMUA_Achr4G28240_001, GSMUA_Achr1G04770_001, GSMUA_Achr4G25930_001, GSMUA_Achr8G15280_001, GSMUA_Achr6G16490_001, GSMUA_Achr5G13860_001, GSMUA_Achr8G18380_001, GSMUA_AchrUn_randomG18690_001, GSMUA_Achr5G25640_001, GSMUA_AchrUn_randomG23790_001, GSMUA_Achr9G24710_001, GSMUA_Achr5G21242_001, GSMUA_Achr1G22292_001, GSMUA_Achr6G03330_001, GSMUA_Achr3G03630_001, GSMUA_Achr10G22570_001, GSMUA_Achr8G18950_001, GSMUA_Achr4G08680_001, GSMUA_Achr4G04620_001, GSMUA_Achr2G13020_001, GSMUA_Achr7G20460_001,
GSMUA_Achr10G15590_001, GSMUA_Achr1G14070_001, GSMUA_Achr10G17530_001, GSMUA_Achr6G03350_001, GSMUA_Achr2G13990_001, GSMUA_Achr5G14480_001, GSMUA_Achr7G19090_001, GSMUA_Achr2G02920_001, GSMUA_Achr10G01650_001, GSMUA_AchrUn_randomG01380_001, GSMUA_AchrUn_randomG09430_001, GSMUA_Achr7G21870_001, GSMUA_Achr8G23290_001, GSMUA_Achr3G13900_001, GSMUA_Achr1G17340_001, GSMUA_Achr6G31970_001, GSMUA_Achr11G10990_001, GSMUA_Achr8G19160_001, GSMUA_Achr6G22700_001, GSMUA_Achr9G28380_001, GSMUA_Achr2G03550_001, GSMUA_Achr6G28730_001, GSMUA_Achr2G08690_001, GSMUA_Achr10G24450_001, GSMUA_Achr5G04930_001,
GSMUA_Achr3G17420_001, GSMUA_Achr8G08950_001, GSMUA_Achr1G24830_001, GSMUA_Achr10G24790_001, GSMUA_Achr7G07600_001, GSMUA_Achr1G23560_001, GSMUA_Achr8G25100_001, GSMUA_Achr9G24930_001, GSMUA_Achr3G00840_001, GSMUA_Achr7G20800_001, GSMUA_Achr10G23180_001, GSMUA_Achr6G06310_001, GSMUA_Achr7G05450_001, GSMUA_Achr9G04250_001, GSMUA_Achr10G09800_001, GSMUA_Achr2G03540_001, GSMUA_Achr6G33020_001, GSMUA_AchrUn_randomG16830_001, GSMUA_Achr1G02783_001, GSMUA_Achr6G11710_001, GSMUA_Achr3G16770_001, GSMUA_Achr4G00420_001, GSMUA_Achr9G14320_001, GSMUA_Achr8G25300_001, GSMUA_Achr9G13330_001,
GSMUA_Achr8G16070_001, GSMUA_Achr10G15120_001, GSMUA_Achr2G14290_001, GSMUA_Achr7G03730_001, GSMUA_Achr4G25260_001, GSMUA_Achr7G02260_001, GSMUA_Achr6G17100_001, GSMUA_Achr3G04880_001, GSMUA_Achr5G07080_001, GSMUA_Achr2G08660_001, GSMUA_Achr10G14310_001, GSMUA_Achr7G26802_001, GSMUA_Achr4G02060_001, GSMUA_Achr4G15130_001, GSMUA_Achr3G18060_001, GSMUA_AchrUn_randomG11280_001, GSMUA_Achr11G04680_001, GSMUA_AchrUn_randomG18170_001, GSMUA_Achr4G32500_001, GSMUA_Achr9G27160_001, GSMUA_Achr3G14720_001, GSMUA_Achr4G32370_001, GSMUA_Achr6G12470_001, GSMUA_Achr3G25570_001, GSMUA_Achr11G12490_001,
GSMUA_Achr1G08420_001, GSMUA_AchrUn_randomG14070_001, GSMUA_Achr10G07770_001, GSMUA_Achr6G18130_001, GSMUA_Achr6G07090_001, GSMUA_Achr7G02070_001, GSMUA_Achr2G22340_001, GSMUA_AchrUn_randomG09970_001, GSMUA_Achr3G04060_001, GSMUA_Achr6G22660_001, GSMUA_Achr10G20510_001, GSMUA_Achr3G05830_001, GSMUA_Achr1G07680_001, GSMUA_Achr6G22900_001, GSMUA_Achr10G07070_001, GSMUA_Achr3G24940_001, GSMUA_Achr7G09180_001, GSMUA_Achr9G28630_001, GSMUA_Achr1G05900_001, GSMUA_AchrUn_randomG17450_001, GSMUA_AchrUn_randomG19170_001, GSMUA_Achr2G09700_001, GSMUA_Achr7G08250_001, GSMUA_Achr4G28540_001, GSMUA_Achr4G26530_001,
GSMUA_Achr5G09570_001, GSMUA_Achr3G19130_001, GSMUA_Achr8G15290_001, GSMUA_Achr3G19070_001, GSMUA_Achr3G19720_001, GSMUA_Achr1G01950_001, GSMUA_Achr11G01100_001, GSMUA_Achr4G04080_001, GSMUA_Achr10G01480_001, GSMUA_Achr4G19250_001, GSMUA_Achr6G01040_001, GSMUA_Achr9G24770_001, GSMUA_Achr6G06900_001, GSMUA_Achr2G21200_001, GSMUA_Achr9G20170_001, GSMUA_Achr1G07810_001, GSMUA_Achr4G17360_001, GSMUA_Achr4G22260_001, GSMUA_Achr5G13410_001, GSMUA_Achr11G23430_001, GSMUA_Achr3G11820_001, GSMUA_Achr3G15970_001, GSMUA_Achr7G06140_001, GSMUA_Achr11G12320_001, GSMUA_AchrUn_randomG28590_001,
GSMUA_Achr6G03820_001, GSMUA_Achr7G18590_001, GSMUA_Achr3G02030_001, GSMUA_Achr6G25570_001, GSMUA_Achr7G00610_001, GSMUA_Achr3G15660_001, GSMUA_Achr3G17650_001, GSMUA_Achr10G14360_001, GSMUA_Achr3G04980_001, GSMUA_Achr9G06360_001, GSMUA_Achr5G05180_001, GSMUA_Achr5G04300_001, GSMUA_Achr11G00270_001, GSMUA_Achr8G07260_001, GSMUA_Achr4G30790_001, GSMUA_Achr9G25150_001, GSMUA_Achr3G04150_001, GSMUA_Achr11G15410_001, GSMUA_Achr8G32890_001, GSMUA_Achr6G32150_001, GSMUA_Achr2G20740_001, GSMUA_Achr1G25300_001, GSMUA_Achr6G33270_001, GSMUA_Achr2G16830_001, GSMUA_Achr7G15740_001,
GSMUA_Achr3G20640_001
